Organism: Oryza sativa ssp. japonica
Source: MapMan bin assignment (PLAZA 5.0)

Genes assigned to this bin (1):
- wsl3 (white stripe leaf3)

MapMan bin: RNA biosynthesis > organelle machinery > RNA polymerase activities > plastid-encoded RNA polymerase (PEP) complex > essential co-factor components > component PAP1/TAC3
Identifier: 15.6.1.2.2.1
Parent bin: RNA biosynthesis > organelle machinery > RNA polymerase activities > plastid-encoded RNA polymerase (PEP) complex > essential co-factor components
